A KEGG organism pathway
Organism: Bacillus tropicus (Prokaryotes > Bacteria > Bacilli > Bacillus)
Projected from a reference pathway through KEGG orthologs, so not all of it need apply to this organism.
Only part of this genome's gene assignments is listed here.

## Genes
* rplA (FJR70_22240): large subunit ribosomal protein L1 [K02863]
* rplJ (FJR70_22245): large subunit ribosomal protein L10 [K02864]
* rplK (FJR70_22235): large subunit ribosomal protein L11 [K02867]
* rplM (FJR70_22470): large subunit ribosomal protein L13 [K02871]
* rplN (FJR70_22355): large subunit ribosomal protein L14 [K02874]
* rplO (FJR70_22400): large subunit ribosomal protein L15 [K02876]
* rplP (FJR70_22340): large subunit ribosomal protein L16 [K02878]
* rplQ (FJR70_22445): large subunit ribosomal protein L17 [K02879]
* rplR (FJR70_22385): large subunit ribosomal protein L18 [K02881]
* rplS (FJR70_12595): large subunit ribosomal protein L19 [K02884]
* rplT (FJR70_16605): large subunit ribosomal protein L20 [K02887]
* rplU (FJR70_16025): large subunit ribosomal protein L21 [K02888]
* rplV (FJR70_22330): large subunit ribosomal protein L22 [K02890]
* rplW (FJR70_22315): large subunit ribosomal protein L23 [K02892]
* rplX (FJR70_22360): large subunit ribosomal protein L24 [K02895]
* rpmA (FJR70_16015): large subunit ribosomal protein L27 [K02899]
* rpmB (FJR70_12685): large subunit ribosomal protein L28 [K02902]
* rpmC (FJR70_22345): large subunit ribosomal protein L29 [K02904]
* rplC (FJR70_22305): large subunit ribosomal protein L3 [K02906]
* rpmD (FJR70_22395): large subunit ribosomal protein L30 [K02907]
* rpmF (FJR70_13025): large subunit ribosomal protein L32 [K02911]
* rpmG (FJR70_15120): large subunit ribosomal protein L33 [K02913]
* rpmG (FJR70_15500): large subunit ribosomal protein L33 [K02913]
* rpmG (FJR70_22220): large subunit ribosomal protein L33 [K02913]
* rpmH (FJR70_21630): large subunit ribosomal protein L34 [K02914]
* rpmI (FJR70_16610): large subunit ribosomal protein L35 [K02916]
* rpmJ (FJR70_22425): large subunit ribosomal protein L36 [K02919]
* rplD (FJR70_22310): large subunit ribosomal protein L4 [K02926]
* rplE (FJR70_22365): large subunit ribosomal protein L5 [K02931]
* rplF (FJR70_22380): large subunit ribosomal protein L6 [K02933]
* rplL (FJR70_22250): large subunit ribosomal protein L7/L12 [K02935]
* rplI (FJR70_21535): large subunit ribosomal protein L9 [K02939]
* rpsA (FJR70_00210): small subunit ribosomal protein S1 [K02945]
* rpsJ (FJR70_22300): small subunit ribosomal protein S10 [K02946]
* rpsK (FJR70_22435): small subunit ribosomal protein S11 [K02948]
* rpsL (FJR70_22275): small subunit ribosomal protein S12 [K02950]
* rpsM (FJR70_22430): small subunit ribosomal protein S13 [K02952]
* rpsN (FJR70_22370): small subunit ribosomal protein S14 [K02954]
* rpsO (FJR70_12425): small subunit ribosomal protein S15 [K02956]
* rpsP (FJR70_12615): small subunit ribosomal protein S16 [K02959]
* rpsQ (FJR70_22350): small subunit ribosomal protein S17 [K02961]
* rpsR (FJR70_21550): small subunit ribosomal protein S18 [K02963]
* rpsS (FJR70_22325): small subunit ribosomal protein S19 [K02965]
* rpsB (FJR70_12520): small subunit ribosomal protein S2 [K02967]
* rpsT (FJR70_15400): small subunit ribosomal protein S20 [K02968]
* rpsU (FJR70_15325): small subunit ribosomal protein S21 [K02970]
* rpsC (FJR70_22335): small subunit ribosomal protein S3 [K02982]
* rpsD (FJR70_17055): small subunit ribosomal protein S4 [K02986]
* rpsE (FJR70_22390): small subunit ribosomal protein S5 [K02988]
* rpsF (FJR70_21560): small subunit ribosomal protein S6 [K02990]
* rpsG (FJR70_22280): small subunit ribosomal protein S7 [K02992]
* rpsH (FJR70_22375): small subunit ribosomal protein S8 [K02994]
* rpsI (FJR70_22475): small subunit ribosomal protein S9 [K02996]

Name of this pathway: Ribosome - Bacillus tropicus
KEGG pathway btro03010
Class: Genetic Information Processing > Translation
